EMBL GEMs Acidovorax radicis N35: Nitrogen metabolism
Organism: Acidovorax radicis N35
7 reactions and 7 genes.
The model file names no subsystems; reactions are grouped by the subsystem or pathway that their identifiers have in BiGG, VMH, KEGG or MetaCyc, so a group may be only a fragment of its pathway.

- Allantoin + H2O → Allantoate + H+ in the cytosol. Allantoinase (EC 3.5.2.5), encoded by WP_010461696.1.
- Cyanate + 3 H+ + Bicarbonate → 2 CO2 + Ammonium in the cytosol. Cyanate aminohydrolase (EC 4.2.1.104), encoded by WP_010462809.1.
- CO2 + 5,10-Methylenetetrahydrofolate + Nicotinamide adenine dinucleotide - reduced + Ammonium → Glycine + Nicotinamide adenine dinucleotide + 5,6,7,8-Tetrahydrofolate in the cytosol. GLYCL 2 (EC 2.1.2.10), encoded by WP_029413020.1.
- CO2 + H2O ⇌ Carbonic acid in the cytosol. Carboxylic acid dissociation, encoded by WP_010462999.1.
- 2 H+ + Nitrate + 2 Reduced ferredoxin → H2O + Nitrite + 2 Oxidized ferredoxin in the cytosol. Ferredoxin-nitrate reductase (EC 1.7.7.2), encoded by WP_010459996.1.
- Menaquinol 8 [cytosol] + 2 Nitric oxide [periplasm] → Menaquinone 8 [cytosol] + H2O [periplasm] + Nitrous oxide [periplasm]. Nitric Oxide reductase (cytochrome b) periplasmic, encoded by WP_010465314.1.
- 2 H+ + H2O + (-)-Ureidoglycolate → CO2 + Glyoxylate + 2 Ammonium in the cytosol. Ureidoglycolate hydrolase (EC 3.5.3.19), encoded by WP_010464771.1.

Genes: WP_010461696.1, WP_010462809.1, WP_029413020.1, WP_010462999.1, WP_010459996.1, WP_010465314.1, WP_010464771.1